UTP and CTP dephosphorylation II

Organism: Brassica oleracea var. oleracea
Source: Boleracea_oleraceaCyc enzyme list, placed on PMN pathways by enzyme name (computationally predicted pathway/genome database)

Steps:
1. ATP + UTP + L-glutamine + H2O => 2 H+ + ADP + phosphate + CTP + L-glutamate (EC 6.3.4.2; CTPSYN-RXN)
   enzyme: CTP synthetase, encoded by Bo3g065090, Bo1g022350, Bo5g064420, Bo2g100290, Bo1g139050, Bo4g039200, Bo7g107100, Bo5g133320, Bo7g041290
2. 2 H2O + CTP => 2 H+ + 2 phosphate + CMP (EC 3.6.1.5; RXN-12200)
   no enzyme is linked to this step in the database
3. 2 H2O + UTP => 2 H+ + 2 phosphate + UMP (EC 3.6.1.5; RXN-12199)
   no enzyme is linked to this step in the database

Genes (9): Bo3g065090, Bo1g022350, Bo5g064420, Bo2g100290, Bo1g139050, Bo4g039200, Bo7g107100, Bo5g133320, Bo7g041290

Identifier: PWY-7177
Synonyms: pyrimidine nucleotides dephosphorylation
Pathway class: UTP and CTP Dephosphorylation
Evidence in the reference record: computational

Summary (from the reference record of this pathway):
The key enzyme of this pathway is apyrase (EC 3.6.1.5, apyrase). Apyrases are active against both di- and triphosphate nucleotides (NDPs and NTPs) and hydrolyze NTPs to nucleotide monophosphates (NMPs) in two distinct successive phosphate-releasing steps, with NDPs as intermediates. They are widely distributed in eukaryotic cells from yeast [PMID 10409709] to mammals [PMID 9556635], but similar enzymes have also been reported in bacteria [PMID 15576788]. They differ from ATPases, which specifically hydrolyze ATP, by hydrolyzing both ATP and ADP (although the relative rates of ATP and ADP hydrolysis differ depending on the species) [PMID 8611638]. Apyrases can be divided into ecto-apyrases, in which the catalytic domain is outside the cell [PMID 7721538], and endo-apyrases, with the catalytic site inside the cell [PMID 8611638]. Ecto-apyrases participate in neurotransmission, blood platelet aggregation, and pressure regulation. Endo-apyrases are involved in protein glycosylation and sugar level control and in regulation of membrane integrity. Apyrases are well studied in lower [PMID 8703025, 10409709, 12686557] and higher eukaryotes [PMID 9364474, 11985621, 15122917, 16752921], and less so in plants [PMID 8579614, 17434987]. They appear to be absent from bacteria and archaea. Apyrases are involved in many functions, and the pathway may be utilized in different capacities depending on specific cases. One case that has been studied involves protein and lipid glycosylation within the Golgi apparatus. NDP-sugars are synthesized in the cytosol and translocated into the Golgi lumen via specific membrane carriers. After transfer of sugar residues to proteins and lipids by galactosyltransferases, the resulting NDPs is likely hydrolyzed by the apyrases to NMPs. In this way, the NDPs, which are highly inhibitory to galactosyltransferases, do not accumulate in the lumen of the Golgi apparatus. The NMPs then exit the Golgi lumen by exchange with new cytosolic NDP-sugars via an anti-porter [PMID 9204706, 10409709].
